MapMan bin: Protein biosynthesis > mRNA quality control > Exon Junction complex (EJC) > core components > component CASC3
Species: Brassica oleracea
Database: MapMan bin assignment (PLAZA 5.0)
Identifier: 17.3.1.1.4
Parent bin: Protein biosynthesis > mRNA quality control > Exon Junction complex (EJC) > core components

Genes assigned to this bin (3):
- BolC5t30078H
- BolC6t38053H
- BolC8t49334H
